Xrcc6
Organism: Rattus norvegicus (translated from human by orthology)
Identifier: E9PT85

Regulation collected from pathway and interaction resources:
A0A8I5ZYY0 acts on Xrcc6 [ACSN, HINT; PMID 11850621, 11877377, 12607003, 15279786, 15459660, 15964794, 16163361, 16531125, 17303408, 17660363, 18006705, 18087292, 18583988, 18584027, 18590585, 18678890, 18809224, 19772495, 19793801, 20723763, 21376743, 22743550, 23847781, 24050180, 7575488, 9407949, 9488723, 18406329, 23145133, 33961781]
A6J3X1 acts on Xrcc6 [ACSN, HINT; PMID 11850621, 11877377, 12607003, 15279786, 15459660, 15964794, 16163361, 16531125, 17303408, 17660363, 18006705, 18087292, 18583988, 18584027, 18590585, 18678890, 18809224, 19772495, 19793801, 20723763, 21376743, 22743550, 23847781, 24050180, 7575488, 9407949, 9488723, 18406329, 23145133, 33961781]
A6KLN9 acts on Xrcc6 [ACSN, HINT; PMID 11850621, 11877377, 12607003, 15279786, 15459660, 15964794, 16163361, 16531125, 17303408, 17660363, 18006705, 18087292, 18583988, 18584027, 18590585, 18678890, 18809224, 19772495, 19793801, 20723763, 21376743, 22743550, 23847781, 24050180, 7575488, 9407949, 9488723, 18406329, 23145133, 33961781]
A6KNB5 acts on Xrcc6 [ACSN, HINT; PMID 11850621, 11877377, 12607003, 15279786, 15459660, 15964794, 16163361, 16531125, 17303408, 17660363, 18006705, 18087292, 18583988, 18584027, 18590585, 18678890, 18809224, 19772495, 19793801, 20723763, 21376743, 22743550, 23847781, 24050180, 7575488, 9407949, 9488723, 18406329, 23145133, 33961781]
H2ac18 (Histone H2A type 2-A) acts on Xrcc6 [ACSN, HINT; PMID 11850621, 11877377, 12607003, 15279786, 15459660, 15964794, 16163361, 16531125, 17303408, 17660363, 18006705, 18087292, 18583988, 18584027, 18590585, 18678890, 18809224, 19772495, 19793801, 20723763, 21376743, 22743550, 23847781, 24050180, 7575488, 9407949, 9488723, 18406329, 23145133, 33961781]
H2ac25 (Histone H2A type 3) acts on Xrcc6 [ACSN, HINT; PMID 11850621, 11877377, 12607003, 15279786, 15459660, 15964794, 16163361, 16531125, 17303408, 17660363, 18006705, 18087292, 18583988, 18584027, 18590585, 18678890, 18809224, 19772495, 19793801, 20723763, 21376743, 22743550, 23847781, 24050180, 7575488, 9407949, 9488723, 18406329, 23145133, 33961781]
H2aj (Histone H2A.J) acts on Xrcc6 [ACSN, HINT; PMID 11850621, 11877377, 12607003, 15279786, 15459660, 15964794, 16163361, 16531125, 17303408, 17660363, 18006705, 18087292, 18583988, 18584027, 18590585, 18678890, 18809224, 19772495, 19793801, 20723763, 21376743, 22743550, 23847781, 24050180, 7575488, 9407949, 9488723, 18406329, 23145133, 33961781]
Hist1h2anl2 acts on Xrcc6 [ACSN, HINT; PMID 11850621, 11877377, 12607003, 15279786, 15459660, 15964794, 16163361, 16531125, 17303408, 17660363, 18006705, 18087292, 18583988, 18584027, 18590585, 18678890, 18809224, 19772495, 19793801, 20723763, 21376743, 22743550, 23847781, 24050180, 7575488, 9407949, 9488723, 18406329, 23145133, 33961781]
Mre11 acts on Xrcc6 [ACSN, HPRD, Lit-BM-17, SPIKE; PMID 11850621, 11877377, 12607003, 15279786, 15459660, 15964794, 16163361, 16531125, 17303408, 17660363, 18006705, 18087292, 18583988, 18584027, 18590585, 18678890, 18809224, 19772495, 19793801, 20723763, 21376743, 22743550, 23847781, 24050180, 7575488, 9407949, 9488723, 10508516, 16189514]
A6J4J4 activates Xrcc6 [ACSN, PhosphoSite, SIGNOR, SPIKE, iPTMnet; PMID 11850621, 11877377, 12607003, 15279786, 15459660, 15964794, 16163361, 16531125, 17303408, 17660363, 18006705, 18087292, 18583988, 18584027, 18590585, 18678890, 18809224, 19772495, 19793801, 20723763, 21376743, 22743550, 23847781, 24050180, 7575488, 9407949, 9488723, 26337656]
Prkdc activates Xrcc6 [BioGRID, DIP, HINT, HPRD, IntAct, PhosphoPoint, PhosphoSite, SIGNOR, Wang, dbPTM, iPTMnet, phosphoELM; PMID 8422676, 10064605, 10750018, 15941674, 17308091, 19303849, 21575865, 26175416, 26496610, 28840859, 33077952, 33385326, 33854234, 34352203, 34936881, 35271311, 36604499, 37256947, 37256950, 37311458, 10446239, 11279128, 9312071, 20711232, 9362500, 26337656]
A0A8I6A306 activates Xrcc6 [ACSN, HINT, IntAct, SPIKE; PMID 15205477, 17334224, 16189514]
Abl1 acts on Xrcc6 [BioGRID, HPRD, PhosphoPoint, SPIKE; PMID 9798959, 16713569]
Cdk2 acts on Xrcc6 [HINT, HPRD, PhosphoSite, iPTMnet; PMID 15159402, 27402161]
Egfr acts on Xrcc6 [HPRD, PhosphoPoint, SPIKE; PMID 9430697, 16713569]
Mapk8 acts on Xrcc6 [HPRD, PhosphoPoint, SPIKE; PMID 11749722, 16713569]
A0A8I6AJ02 inhibits Xrcc6 [SPIKE; PMID 18313378]
A6I5Q9 activates Xrcc6 [InnateDB, Wang; PMID 16440001]
Chek1 (Serine/threonine-protein kinase Chk1) acts on Xrcc6 [HPRD, PhosphoPoint, PhosphoSite, iPTMnet; PMID 12756247]
Sirt3 activates Xrcc6 [SPIKE; PMID 18710944]
Src (Proto-oncogene tyrosine-protein kinase Src) acts on Xrcc6 [PhosphoSite, REACH, RLIMS-P, iPTMnet; PMID 27998981]
Binding partners, no direction known: A0A0G2JSI8 [HPRD, NetPath; PMID 15640154]; A0A0G2KB42 [HINT, HPRD, Lit-BM-17, SPIKE; PMID 10219089, 12551933, 19118032, 19177010, 21042904, 16189514]; A6IK16 [HPRD, IntAct, Lit-BM-17, SPIKE; PMID 15383276, 32814053, 16713569]; A6IWS2 [HINT, Wang; PMID 26496610, 33854234, 34352203, 37256947, 37256950, 37311458]; A6IXY6 [HPRD, SPIKE; PMID 17283121]; A6JKN0 [HPRD, SPIKE; PMID 16169070]; A6K931 [HPRD, SPIKE; PMID 16169070]; A6KCZ2 [HINT, HPRD, Lit-BM-17; PMID 11279128, 12672812]; A6KCZ8 [HPRD, LMPID, Lit-BM-17, SPIKE; PMID 11112778, 16189514]; A6KFI3 [BioGRID, HINT, HPRD, HuRI, InnateDB, IntAct, Lit-BM-17, MPPI, SPIKE, Wang; PMID 10207052, 11493912, 17159921, 18809223, 21454661, 30585729, 9813006, 10219089, 10446239, 10750018, 10783163, 11196700, 12145306, 12519782, 16713581, 17283121, 17308091, 21070772, 22451927, 25574025, 26496610, 28840859, 30291363, 33077952, 33385326, 33511782, 33854234, 33961781, 34352203, 34936881, 36400800, 36604499, 37256947, 37256950, 37311458, 37870477, 7699019, 8702520, 24098118, 30021884, 32296183, 10757784, 10984620, 15023334, 15367688, 15520013, 15910003, 19118032, 19177010, 19906305, 21172662, 21679440, 9488451, 17145710]; A6KSU3 [HPRD, SPIKE; PMID 16169070]; Acd [HPRD, SPIKE; PMID 16169070, 16713569]; Apex1 [HPRD, SPIKE; PMID 8621488, 16189514]; Arap1 [HPRD, Lit-BM-17, SPIKE; PMID 16169070]; Atp23 [HPRD, Lit-BM-17; PMID 10219089]; Atp6v1e1 [HPRD, SPIKE; PMID 16169070]; Ccna1 [HPRD, SPIKE; PMID 15159402, 16189514]; Cct3 [HPRD, SPIKE; PMID 15383276, 16713569]; Cd40 [HPRD, SPIKE; PMID 10514012, 16189514]; Cdca5 [HPRD, SPIKE; PMID 16169070]; Cramp1 [HPRD, SPIKE; PMID 16169070]; Crebbp [HINT, Lit-BM-17; PMID 15023334, 9488450]; Dhx9 [SPIKE; PMID 15613478]; Dntt [HPRD, SPIKE; PMID 10570175, 16189514]; Ep300 [HINT, Lit-BM-17; PMID 15023334, 21988832]; Fmnl1 [HPRD, Lit-BM-17, SPIKE; PMID 16169070, 23182705]; Gse1 [HPRD, SPIKE; PMID 16169070, 17145710]; Hmga2 [HINT, Lit-BM-17; PMID 18850631, 33961781]; Hsf1 [HPRD, SPIKE; PMID 11162511, 16189514]; Jpt2 [HPRD, SPIKE; PMID 16169070]
Binding partners, no direction known: Kat2a [HINT, HPRD, Lit-BM-17, MPPI; PMID 9488450, 9488451]; Ncf4 [HPRD, Lit-BM-17; PMID 9914162]; Nit1 [HPRD, SPIKE; PMID 16169070, 16713569]; Notch1 [HPRD, SPIKE; PMID 16169070, 16713569]; Pafah1b3 [HPRD, SPIKE; PMID 16169070]; Parp1 [HINT, HPRD, NetPath, SPIKE; PMID 10400681, 14734561, 16490787, 17283121, 33961781, 35271311, 15640154, 17145710]; Pcna [HPRD, Lit-BM-17, SPIKE; PMID 11239001, 12171929, 24695737, 16713569]; Pecam1 [HPRD, SPIKE; PMID 16169070]; Pgam1 [HPRD, SPIKE; PMID 16169070]; Por [HPRD, SPIKE; PMID 16169070]; Pou2f1 [HPRD, SPIKE; PMID 12672812, 16189514]; Ppm1g [HINT, IntAct; PMID 28330616, 35271311]; Pttg1 [HPRD, Lit-BM-17, SPIKE; PMID 11238996, 16713569]; Rbbp4 [HPRD, SPIKE; PMID 16169070]; Rplp1 [HPRD, SPIKE; PMID 16169070]; Rras2 [HPRD, SPIKE; PMID 16169070]; Serpinb9 [HPRD, SPIKE; PMID 16169070]; Serpinb9b [HPRD, SPIKE; PMID 16169070]; Serpinb9d [HPRD, SPIKE; PMID 16169070]; Sfpq [SPIKE; PMID 15590677]; Skil [HPRD, SPIKE; PMID 15231748]; Smad3 [HPRD, SPIKE; PMID 15231748, 16189514]; Smad7 [HPRD, SPIKE; PMID 15231748]; Snta1 [HPRD, SPIKE; PMID 16169070]; Snu13 [HPRD, SPIKE; PMID 16169070]; Tbcd [HPRD, SPIKE; PMID 16169070]; Tcf7l2 [HINT, IntAct, SPIKE; PMID 17283121, 30833792, 17145710]; Terf2 [HINT, HPRD, Lit-BM-17; PMID 10984620, 11112778, 26496610, 21044950]; Terf2ip [HINT, IntAct, Lit-BM-17, SPIKE; PMID 15383534, 26496610, 21044950, 15100233, 17145710]; Tert [HPRD, Wang; PMID 12377759]
Binding partners, no direction known: Tpt1 [HINT, IntAct; PMID 22451927, 27607350]; Tpt1l3 [HINT, IntAct; PMID 22451927, 27607350]; Vav1 [HPRD, Lit-BM-17, SPIKE; PMID 8524317, 16713569]; Wbp4 [DOMINO, SPIKE; PMID 16055720]; Wrn [HINT, HPRD, IntAct, SPIKE; PMID 10783163, 11328876, 12177300, 14734561, 26496610, 33961781, 16713569]; Xrcc4 [DIP, HINT, IntAct, Wang; PMID 17124166, 26496610]; Xrcc6 [HINT, NetPath; PMID 10750018, 30291363, 37256950, 15640154]; Ywhaz [HPRD, SPIKE; PMID 16169070]